L-homocysteine biosynthesis in Megasphaera elsdenii DSM 20460

Class: Amino-acid biosynthesis. Proteins placed by automatic annotation (unreviewed entries).

Sub-pathway: L-homocysteine from S-adenosyl-L-homocysteine
Step 1 of 1: adenosylhomocysteinase (EC 3.13.2.1). Genes: ahcY (MELS_1736, G0VRR5)
  S-adenosyl-L-homocysteine + H2O = L-homocysteine + adenosine [RHEA:21708]
